Ubiquinone biosynthesis in Acinetobacter halotolerans

Class: Cofactor biosynthesis. Proteins placed by automatic annotation (unreviewed entries).

Member: chorismate lyase (EC 4.1.3.40). Genes: ubiC (EXE30_10545, A0A4Q6X853)
  chorismate = 4-hydroxybenzoate + pyruvate [RHEA:16505]
Member: 4-hydroxybenzoate polyprenyltransferase (EC 2.5.1.39). Genes: ubiA (EXE30_10550, A0A4Q6XEU0)
  all-trans-octaprenyl diphosphate + 4-hydroxybenzoate = 4-hydroxy-3-(all-trans-octaprenyl)benzoate + diphosphate [RHEA:27782]
Member: 2-methoxy-6-polyprenyl-1,4-benzoquinol methylase (EC 2.1.1.201); demethylmenaquinone methyltransferase (EC 2.1.1.163). Genes: ubiE (EXE30_07675, A0A4Q6XIF0)
  a 2-methoxy-6-(all-trans-polyprenyl)benzene-1,4-diol + S-adenosyl-L-methionine = a 5-methoxy-2-methyl-3-(all-trans-polyprenyl)benzene-1,4-diol + S-adenosyl-L-homocysteine + H(+) [RHEA:28286]
  a 2-demethylmenaquinol + S-adenosyl-L-methionine = a menaquinol + S-adenosyl-L-homocysteine + H(+) [RHEA:42640]
Member: 3-demethylubiquinol 3-O-methyltransferase (EC 2.1.1.64); 2-polyprenyl-6-hydroxyphenol methylase (EC 2.1.1.222). Genes: ubiG (EXE30_11145, A0A4Q6XHX1)
  a 3-demethylubiquinol + S-adenosyl-L-methionine = a ubiquinol + S-adenosyl-L-homocysteine + H(+) [RHEA:44380]
  a 3-(all-trans-polyprenyl)benzene-1,2-diol + S-adenosyl-L-methionine = a 2-methoxy-6-(all-trans-polyprenyl)phenol + S-adenosyl-L-homocysteine + H(+) [RHEA:31411]
Member: 3-demethoxyubiquinol 3-hydroxylase (EC 1.14.99.60). Genes: coq7 (EXE30_14680, A0A4Q6X665)
  a 5-methoxy-2-methyl-3-(all-trans-polyprenyl)benzene-1,4-diol + AH2 + O2 = a 3-demethylubiquinol + A + H2O [RHEA:50908]
Other members. Genes: EXE30_10335 (A0A4Q6X9L4), EXE30_10340 (A0A4Q6XFK0)
